Organism: Coffea canephora
Source: MapMan bin assignment (PLAZA 5.0)

Genes assigned to this bin (4):
Cc01_g01010, Cc04_g02650, Cc06_g22930, Cc08_g09840

MapMan bin: Protein modification > phosphorylation > CK protein kinase superfamily > protein kinase (MLK)
Identifier: 18.4.4.2
Parent bin: Protein modification > phosphorylation > CK protein kinase superfamily
